LPS core biosynthesis in Campylobacter ureolyticus ACS-301-V-Sch3b

Class: Bacterial outer membrane biogenesis. Proteins placed by automatic annotation (unreviewed entries).

Member: lipid IVA 3-deoxy-D-manno-octulosonic acid transferase (EC 2.4.99.12). Genes: HMPREF9309_00097 (S3XY61)
  lipid IVA (E. coli) + CMP-3-deoxy-beta-D-manno-octulosonate = alpha-Kdo-(2->6)-lipid IVA (E. coli) + CMP + H(+) [RHEA:28066]
